Translation factors in Deferribacter desulfuricans SSM1

Genome GCF_000010985.1 (Deferribacterota); 11 of 21 orthologous groups present.

- TufA, Translation elongation factor EF-Tu, a GTPase (COG0050): DEFDS_RS08920 (WP_013008475.1, 396 aa)
- Pth, Peptidyl-tRNA hydrolase (COG0193; EC 3.1.1.29): DEFDS_RS02310 (WP_041223565.1, 196 aa)
  an N-acyl-L-alpha-aminoacyl-tRNA + H2O = an N-acyl-L-amino acid + a tRNA + H(+)
- PrfA, Protein chain release factor RF1 (COG0216): DEFDS_RS00510 (WP_013006860.1, 355 aa)
- Efp, Translation elongation factor P (EF-P)/translation initiation factor 5A (eIF-5A) (COG0231): DEFDS_RS02275 (WP_013007197.1, 189 aa)
- Tsf, Translation elongation factor EF-Ts (COG0264): DEFDS_RS00250 (WP_013006810.1, 218 aa)
- InfC, Translation initiation factor IF-3 (COG0290): DEFDS_RS07560 (WP_070206104.1, 175 aa)
- InfA, Translation initiation factor IF-1 (COG0361): DEFDS_RS08800 (WP_013008451.1, 73 aa)
- FusA, Translation elongation factor EF-G, a GTPase (COG0480): DEFDS_RS07710 (WP_013008240.1, 694 aa), DEFDS_RS08925 (WP_013008476.1, 691 aa)
- InfB, Translation initiation factor IF-2, a GTPase (COG0532): DEFDS_RS07665 (WP_013008231.1, 948 aa)
- PrfB, Protein chain release factor PrfB (COG1186): DEFDS_RS05610 (WP_041223643.1, 373 aa)
- SelB, Selenocysteine-specific translation elongation factor SelB (COG3276): DEFDS_RS01385 (WP_013007028.1, 615 aa)
Not found in this genome: SUI1 (COG0023), SUI2 (COG1093), GCD2 (COG1184), eRF1 (COG1503), GCD7 (COG1601), TIF6 (COG1976), EFB1 (COG2092), PrfC (COG4108), TEF1 (COG5256), GCD11 (COG5257)
